UDP-N-acetyl-alpha-D-glucosamine biosynthesis in Porcisia hertigi

Class: Nucleotide-sugar biosynthesis. Proteins placed by automatic annotation (unreviewed entries).

Sub-pathway: N-acetyl-alpha-D-glucosamine 1-phosphate from alpha-D-glucosamine 6-phosphate (route I)
Step 1 of 2: glucosamine-phosphate N-acetyltransferase (EC 2.3.1.4). Genes: JKF63_03737 (A0A836HX43)
  D-glucosamine 6-phosphate + acetyl-CoA = N-acetyl-D-glucosamine 6-phosphate + CoA + H(+) [RHEA:10292]
Step 2 of 2: phosphoacetylglucosamine mutase (EC 5.4.2.3). Genes: JKF63_06450 (A0A836LK42)
  N-acetyl-alpha-D-glucosamine 1-phosphate = N-acetyl-D-glucosamine 6-phosphate [RHEA:23804]

Not placed at a step:
Other members. Genes: JKF63_06252 (A0A836I1B3)
